Organism: Allium sativum
Source: MapMan bin assignment (PLAZA 5.0)

Genes assigned to this bin (2):
- Asa1G04250
- Asa7G01790

MapMan bin: Chromatin organisation > nucleosome remodeling > SWI/SNF chromatin remodeling complexes > BAF-type modules > component GLTSCR
Identifier: 12.4.1.2.4
Parent bin: Chromatin organisation > nucleosome remodeling > SWI/SNF chromatin remodeling complexes > BAF-type modules
